A KEGG organism pathway
Organism: Eurytemora carolleeae (Eukaryotes > Animals > other Arthropods > Crustaceans)
Derived from the reference map by orthology, which does not show that the pathway is active here.

Reactions
- Malonyl-[acp] methyl ester => 3-Ketoglutaryl-[acp] methyl ester. Malonyl-[acp] methyl ester + Malonyl-[acyl-carrier protein] <=> 3-Ketoglutaryl-[acp] methyl ester + CO2 + Acyl-carrier protein (R10115, EC 2.3.1.179). Catalysed by 3-oxoacyl-[acyl-carrier-protein] synthase II: 111711883.
- Glutaryl-[acp] methyl ester => 3-Ketopimeloyl-[acp] methyl ester. Glutaryl-[acp] methyl ester + Malonyl-[acyl-carrier protein] <=> 3-Ketopimeloyl-[acp] methyl ester + CO2 + Acyl-carrier protein (R10119, EC 2.3.1.179). Catalysed by 3-oxoacyl-[acyl-carrier-protein] synthase II: 111711883.
- Biotin => Biotinyl-5'-AMP. ATP + Biotin <=> Diphosphate + Biotinyl-5'-AMP (R01074, EC 6.3.4.10, 6.3.4.11, 6.3.4.15, 6.3.4.9). Catalysed by biotin---protein ligase: Hcs (111714793).
- Biotinyl-5'-AMP => Holo-[carboxylase]. Biotinyl-5'-AMP + Apo-[carboxylase] <=> AMP + Holo-[carboxylase] (R05145, EC 6.3.4.10, 6.3.4.11, 6.3.4.15, 6.3.4.9). Catalysed by biotin---protein ligase: Hcs.

Name of this pathway: Biotin metabolism - Eurytemora carolleeae
KEGG pathway eaf00780
Class: Metabolism > Metabolism of cofactors and vitamins
